FMN biosynthesis in Amycolatopsis marina

Class: Cofactor biosynthesis. Proteins placed by automatic annotation (unreviewed entries).

Sub-pathway: FMN from riboflavin (ATP route)
Step 1 of 1: riboflavin kinase (EC 2.7.1.26); FAD synthase (EC 2.7.7.2). Genes: SAMN05216266_11933 (A0A1I1C574)
  riboflavin + ATP = FMN + ADP + H(+) [RHEA:14357]
  FMN + ATP + H(+) = FAD + diphosphate [RHEA:17237]
